Cell cycle > mitosis and meiosis > metaphase to anaphase transition
Cyanidioschyzon merolae, MapMan bin assignment (Mercator4 X4, Ensembl Plants 39)

Identifier: 13.3.4
Parent bin: Cell cycle > mitosis and meiosis
Child terms with annotated genes: Cell cycle > mitosis and meiosis > metaphase to anaphase transition > Anaphase-Promoting Complex/Cyclosome (APC/C)-dependent ubiquitination (8)

Cell cycle > mitosis and meiosis > metaphase to anaphase transition > Anaphase-Promoting Complex/Cyclosome (APC/C)-dependent ubiquitination (8):
CYME_CMC102C, CYME_CMF102C, CYME_CML190C, CYME_CMP181C, CYME_CMP321C, CYME_CMQ242C, CYME_CMR407C, CYME_CMS386C
